Clusters of the STRING functional association network
Organism: Populus trichocarpa

Barwin family, and QUIRKY-like, fourth C2 domain: XGOAT4, A0A2K1Y0T4, A0A3N7FYH2, B9MXP6_POPTR, U5FWN7_POPTR
Mixed, incl. Serine/threonine phosphatases, family 2C, catalytic domain, and CND41-like: A0A2K1XMP5, A0A2K1XTU7, A0A2K2BKU9, A0A3N7FS58, A9PGU5_POPTR, B9HM97_POPTR, B9HY97_POPTR
Mixed, incl. QWRF family, and HAT (Half-A-TPR) repeats: A0A2K1WYW8, A0A2K1ZIT1, B9GS07_POPTR, B9IMS8_POPTR, U5GP13_POPTR
Mixed, incl. PGG domain, and Mitochondrial carrier protein Mtm1-like: POPTR_T112100, A0A2K1WTB1, A0A2K1XGW1, A0A2K1XIJ1, A0A2K1XWQ3, A0A2K1YEB9, A0A2K1YED5, A0A2K1YED7, A0A2K1YEE7, A0A2K1YQV7, A0A2K2A033, A0A2K2ABE3, A0A2K2ALM2, A0A2K2BK04, A0A2K2BNS7, A0A2K2BR81, A0A2K2CD53, A0A3N7ECL4, A0A3N7EH47, A0A3N7FPM4, A0A3N7FPN6, A0A3N7FQ20, A0A3N7FTC9, A0A3N7FUE9, A0A3N7FXC7, A0A3N7FY29, A0A3N7GIG0, A0A3N7HG71, A0A3N7HXK6, B9GNQ7_POPTR, B9GQV8_POPTR, B9GYI7_POPTR, B9H398_POPTR, B9H675_POPTR, B9HFD3_POPTR, B9HJL0_POPTR, B9HP29_POPTR, B9HU58_POPTR, B9ID65_POPTR, B9N362_POPTR
Mixed, incl. Mitochondrial carrier protein Mtm1-like, and PGG domain: A0A2K1XGW1, A0A2K1XIJ1, A0A2K1XWQ3, A0A2K1YEB9, A0A2K1YED5, A0A2K1YED7, A0A2K1YEE7, A0A2K1YQV7, A0A2K2ALM2, A0A2K2BK04, A0A2K2BNS7, A0A2K2BR81, A0A3N7FPM4, A0A3N7FQ20, A0A3N7FTC9, A0A3N7FUE9, A0A3N7FXC7, A0A3N7GIG0, B9GNQ7_POPTR, B9GQV8_POPTR, B9H398_POPTR, B9H675_POPTR, B9HFD3_POPTR, B9HP29_POPTR, B9HU58_POPTR
Mixed, incl. Mitochondrial carrier protein Mtm1-like, and Amino acid transport across the plasma membrane: A0A2K1XGW1, A0A2K1XIJ1, A0A2K1XWQ3, A0A2K1YEB9, A0A2K1YED5, A0A2K1YED7, A0A2K1YEE7, A0A2K1YQV7, A0A2K2ALM2, A0A2K2BK04, A0A2K2BNS7, A0A2K2BR81, A0A3N7FXC7, B9GNQ7_POPTR, B9GQV8_POPTR, B9H398_POPTR, B9H675_POPTR, B9HFD3_POPTR, B9HP29_POPTR
Mixed, incl. Amino acid transport across the plasma membrane, and Zein-binding: A0A2K1XIJ1, A0A2K1XWQ3, A0A2K1YEB9, A0A2K1YED5, A0A2K1YED7, A0A2K1YEE7, A0A2K1YQV7, A0A2K2ALM2, A0A2K2BNS7, A0A3N7FXC7, B9GQV8_POPTR, B9H398_POPTR, B9H675_POPTR, B9HP29_POPTR
Mixed, incl. Chloroplast accumulation movement, and Zein-binding: A0A2K1XIJ1, A0A2K1YED7, A0A2K2ALM2, A0A2K2BNS7, A0A3N7FXC7, B9GQV8_POPTR, B9H398_POPTR
Mitochondrial carrier protein Mtm1-like, and Calmodulin binding protein PICBP-like: A0A2K1XGW1, A0A2K2BK04, A0A2K2BR81, B9GNQ7_POPTR, B9HFD3_POPTR
Mixed, incl. Exopolyphosphatase activity, and WH2 domain: POPTR_T112100, A0A2K1WTB1, A0A2K2A033, A0A2K2ABE3, A0A2K2CD53, A0A3N7ECL4, A0A3N7EH47, A0A3N7FY29, A0A3N7HG71, A0A3N7HXK6, B9GYI7_POPTR, B9HJL0_POPTR, B9ID65_POPTR, B9N362_POPTR
Mixed, incl. Domain of unknown function DUF641, plant, and Domain of unknown function DUF4408: A0A2K1WTB1, A0A3N7HXK6, B9GYI7_POPTR, B9HJL0_POPTR, B9ID65_POPTR, B9N362_POPTR
Mixed, incl. Dimeric alpha-beta barrel, and Endoplasmic reticulum vesicle transporter: POPTR_T022500, A0A2K1WZG2, A0A2K1Z397, A0A2K1ZNF8, A0A2K2B0E8, A0A2K2BG49, A0A2K2BUW4, A0A3N7EHY7, A0A3N7EMN4, A0A3N7F0L6, A0A3N7F982, A0A3N7FPL9, A9PA64_POPTR, A9PBJ5_POPTR, A9PDM0_POPTR, A9PGB3_POPTR, B9GF12_POPTR, B9H462_POPTR, B9HEY2_POPTR, B9HNV9_POPTR, B9HTD0_POPTR, B9HX69_POPTR, POPTR_T013950
Exopolyphosphatase activity, and Gibberellin catabolic process: POPTR_T112100, A0A2K2CD53, A0A3N7EH47, A0A3N7FY29, A0A3N7HG71
Mixed, incl. Terpene synthase, N-terminal domain, and Oleosin: POPTR_T158500, POPTR_T127000, POPTR_T112600, POPTR_T088100, A0A2K1WN15, A0A2K1WN16, A0A2K1WPL0, A0A2K1WZ43, A0A2K1X3D3, A0A2K1X4F6, A0A2K1X6B6, A0A2K1XG97, A0A2K1XJY2, A0A2K1XLA3, A0A2K1XMF8, A0A2K1XXU3, A0A2K1YFX6, A0A2K1YJN7, A0A2K1Z4D2, A0A2K1Z4G7, A0A2K1Z9K1, A0A2K1ZQR3, A0A2K1ZTD7, A0A2K1ZV05, A0A2K2A4C3, A0A2K2B6C6, A0A2K2B7F7, A0A2K2BA36, A0A2K2BAL0, A0A2K2BPZ6, A0A2K2BR99, A0A2K2C1Z0, A0A2K2C512, A0A2K2C7V4, A0A2K2CB82, A0A3N7EK35, A0A3N7EN01, A0A3N7F605, A0A3N7F774, POPTR_T036201, A0A3N7FH18, A0A3N7FZQ0, POPTR_T062800, POPTR_T115300, B9GEY2_POPTR, B9GK36_POPTR, B9GKE6_POPTR, B9GNJ7_POPTR, B9HEH3_POPTR, B9HIQ6_POPTR, B9HWY0_POPTR, B9I061_POPTR, B9I5B3_POPTR, B9I5B7_POPTR, B9IF04_POPTR, POPTR_T000400, U5FGX3_POPTR, U5FSY3_POPTR, U5G3N0_POPTR
Mixed, incl. Oleosin, and Terpene synthase, N-terminal domain: POPTR_T158500, POPTR_T127000, POPTR_T112600, A0A2K1WN15, A0A2K1WN16, A0A2K1WPL0, A0A2K1WZ43, A0A2K1X3D3, A0A2K1X4F6, A0A2K1X6B6, A0A2K1XG97, A0A2K1XJY2, A0A2K1XLA3, A0A2K1XMF8, A0A2K1XXU3, A0A2K1YFX6, A0A2K1Z4D2, A0A2K1Z9K1, A0A2K1ZQR3, A0A2K1ZTD7, A0A2K1ZV05, A0A2K2A4C3, A0A2K2B6C6, A0A2K2B7F7, A0A2K2BAL0, A0A2K2BPZ6, A0A2K2BR99, A0A2K2C1Z0, A0A2K2C512, A0A2K2C7V4, A0A2K2CB82, A0A3N7EK35, A0A3N7EN01, A0A3N7F605, A0A3N7F774, A0A3N7FZQ0, POPTR_T062800, B9GEY2_POPTR, B9GK36_POPTR, B9GKE6_POPTR, B9GNJ7_POPTR, B9HEH3_POPTR, B9HIQ6_POPTR, B9HWY0_POPTR, B9I061_POPTR, POPTR_T000400, U5FGX3_POPTR
Mixed, incl. Stress responsive A/B Barrel Domain, and GidA associated domain 3: POPTR_T022500, A0A2K1WZG2, A0A2K1Z397, A0A2K2BG49, A0A3N7EHY7, A0A3N7EMN4, A0A3N7F0L6, A0A3N7F982, A0A3N7FPL9, A9PA64_POPTR, A9PDM0_POPTR, A9PGB3_POPTR, B9GF12_POPTR, B9H462_POPTR, B9HEY2_POPTR, B9HNV9_POPTR, B9HTD0_POPTR
Mixed, incl. Oleosin, and Terpene cyclase-like 1, C-terminal domain: POPTR_T158500, POPTR_T112600, A0A2K1WPL0, A0A2K1WZ43, A0A2K1X3D3, A0A2K1XG97, A0A2K1XJY2, A0A2K1XLA3, A0A2K1XMF8, A0A2K1YFX6, A0A2K1Z4D2, A0A2K1Z9K1, A0A2K1ZQR3, A0A2K1ZTD7, A0A2K2A4C3, A0A2K2B6C6, A0A2K2B7F7, A0A2K2BAL0, A0A2K2BPZ6, A0A2K2C1Z0, A0A2K2C512, A0A2K2C7V4, A0A2K2CB82, A0A3N7EK35, A0A3N7EN01, A0A3N7F605, A0A3N7F774, A0A3N7FZQ0, POPTR_T062800, B9GEY2_POPTR, B9GK36_POPTR, B9HEH3_POPTR, B9HIQ6_POPTR, POPTR_T000400, U5FGX3_POPTR
Mostly uncharacterized, incl. Oleosin, and Potassium channel tetramerisation-type BTB domain: POPTR_T158500, A0A2K1WPL0, A0A2K1WZ43, A0A2K1XG97, A0A2K1XMF8, A0A2K1YFX6, A0A2K1Z4D2, A0A2K1ZQR3, A0A2K1ZTD7, A0A2K2A4C3, A0A2K2B6C6, A0A2K2B7F7, A0A2K2BPZ6, A0A2K2C1Z0, A0A2K2C512, A0A2K2C7V4, A0A3N7EK35, A0A3N7EN01, A0A3N7F605, A0A3N7F774, A0A3N7FZQ0, POPTR_T062800, B9GEY2_POPTR, B9GK36_POPTR, B9HEH3_POPTR, B9HIQ6_POPTR, POPTR_T000400
Mostly uncharacterized, incl. Membrane protein At1g75140-like, and Protein of unknown function DUF2921: A0A2K1WPL0, A0A2K1WZ43, A0A2K1YFX6, A0A2K1Z4D2, A0A2K2BPZ6, A0A2K2C1Z0, A0A2K2C512, A0A3N7EK35, A0A3N7FZQ0, POPTR_T062800, B9HIQ6_POPTR
Mixed, incl. Membrane protein At1g75140-like, and F-box associated: A0A2K1WPL0, A0A2K1Z4D2, A0A2K2BPZ6, A0A2K2C1Z0, A0A2K2C512
Mixed, incl. Oleosin, and Plantacyanin: A0A2K1XG97, A0A2K1XMF8, A0A2K2A4C3, A0A2K2B6C6, A0A2K2B7F7, A0A2K2C7V4, A0A3N7EN01, A0A3N7F605, A0A3N7F774, B9GEY2_POPTR, B9GK36_POPTR, B9HEH3_POPTR, POPTR_T000400
Mixed, incl. Plantacyanin, and Uncharacterized membrane protein At3g27390-like: A0A2K1XMF8, A0A2K2B6C6, A0A2K2C7V4, A0A3N7EN01, B9GEY2_POPTR, B9GK36_POPTR, POPTR_T000400
Mixed, incl. Ribonuclease T2-like, and Potassium channel tetramerisation-type BTB domain: A0A2K1XG97, A0A2K2A4C3, A0A2K2B7F7, A0A3N7F605, A0A3N7F774, B9HEH3_POPTR
Mixed, incl. GidA associated domain 3, and tRNA methyl transferase HUP domain: POPTR_T022500, A0A2K1WZG2, A0A2K1Z397, A0A2K2BG49, A0A3N7EHY7, A0A3N7EMN4, A0A3N7F0L6, A9PA64_POPTR, B9GF12_POPTR, B9HEY2_POPTR, B9HNV9_POPTR
Mixed, incl. Oleosin, and Terpene cyclase-like 1, C-terminal domain: POPTR_T112600, A0A2K1X3D3, A0A2K1XJY2, A0A2K2BAL0, A0A2K2CB82
Mixed, incl. Membrane protein At1g75140-like, and ABC-type xenobiotic transporter activity: A0A2K1WN15, A0A2K1X6B6, A0A2K1XXU3, A0A2K2BR99, B9I061_POPTR
Mixed, incl. Terpene synthase, metal-binding domain, and F-box associated: POPTR_T088100, A0A2K1YJN7, A0A2K1Z4G7, A0A2K2BA36, POPTR_T036201, A0A3N7FH18, POPTR_T115300, B9I5B3_POPTR, B9I5B7_POPTR, B9IF04_POPTR, U5FSY3_POPTR, U5G3N0_POPTR
Mixed, incl. Sesquiterpenoid and triterpenoid biosynthesis, and Bet v I type allergen: A0A2K1Z4G7, POPTR_T115300, B9I5B3_POPTR, B9IF04_POPTR, U5FSY3_POPTR, U5G3N0_POPTR
GidA associated domain 3, and tRNA methyl transferase HUP domain: A0A2K1Z397, A0A2K2BG49, A0A3N7F0L6, B9GF12_POPTR, B9HEY2_POPTR, B9HNV9_POPTR
Mixed, incl. F-box associated, and ABC-type xenobiotic transporter activity: POPTR_T001100, A0A2K2CBP9, A0A3N7EES2, B9ILF0_POPTR, B9N1E0_POPTR
Mostly uncharacterized, incl. Pectate lyase superfamily protein, and Putative lipid-transfer protein DIR1-like: POPTR_T180300, A0A2K1X934, A0A2K1XD40, A0A2K1XHH7, A0A2K1XMX6, A0A2K1Y739, A0A2K1YI55, A0A2K1YUI5, A0A2K1ZH14, A0A2K1ZLZ7, A0A2K1ZVE7, A0A2K1ZVF8, A0A2K1ZVI8, A0A2K2A2C2, A0A2K2AJY9, A0A2K2AZY6, A0A2K2B349, A0A2K2B3U3, A0A2K2BDU4, A0A2K2BUQ7, A0A2K2BZC2, A0A2K2C5S9, A0A3N7FQL4, A0A3N7GQG6, A0A3N7H134, B9GK04_POPTR, B9H2T8_POPTR, B9HMX1_POPTR, B9HVQ0_POPTR, B9IF68_POPTR, B9IH92_POPTR, B9IPV6_POPTR, B9MTD1_POPTR, B9MUM4_POPTR, B9N8I8_POPTR, U5G5N1_POPTR, U5GBA8_POPTR
Mostly uncharacterized, incl. Pectate lyase superfamily protein, and Putative lipid-transfer protein DIR1-like: POPTR_T180300, A0A2K1X934, A0A2K1XD40, A0A2K1XHH7, A0A2K1XMX6, A0A2K1YI55, A0A2K1YUI5, A0A2K1ZH14, A0A2K1ZLZ7, A0A2K1ZVE7, A0A2K1ZVF8, A0A2K1ZVI8, A0A2K2A2C2, A0A2K2AZY6, A0A2K2B349, A0A2K2B3U3, A0A2K2BZC2, A0A3N7FQL4, A0A3N7GQG6, A0A3N7H134, B9GK04_POPTR, B9H2T8_POPTR, B9HVQ0_POPTR, B9IF68_POPTR, B9IPV6_POPTR, B9MTD1_POPTR, B9MUM4_POPTR, B9N8I8_POPTR, U5G5N1_POPTR, U5GBA8_POPTR
Mostly uncharacterized, incl. Pectate lyase superfamily protein, and Putative lipid-transfer protein DIR1-like: A0A2K1X934, A0A2K1XD40, A0A2K1XMX6, A0A2K1YI55, A0A2K1YUI5, A0A2K1ZH14, A0A2K1ZVE7, A0A2K1ZVI8, A0A2K2A2C2, A0A2K2B349, A0A2K2B3U3, A0A2K2BZC2, A0A3N7FQL4, A0A3N7GQG6, A0A3N7H134, B9GK04_POPTR, B9H2T8_POPTR, B9HVQ0_POPTR, B9IF68_POPTR, B9IPV6_POPTR, B9MTD1_POPTR, B9MUM4_POPTR, B9N8I8_POPTR, U5GBA8_POPTR
Mixed, incl. Pectate lyase superfamily protein, and Putative lipid-transfer protein DIR1-like: A0A2K1XMX6, A0A2K1YI55, A0A2K1ZH14, A0A2K1ZVE7, A0A2K2A2C2, A0A2K2B349, A0A2K2B3U3, A0A2K2BZC2, A0A3N7FQL4, A0A3N7GQG6, A0A3N7H134, B9GK04_POPTR, B9HVQ0_POPTR, B9IPV6_POPTR, B9MUM4_POPTR, U5GBA8_POPTR
Mostly uncharacterized, incl. KIN14B-interacting protein At4g14310-like, and Pectate lyase superfamily protein: A0A2K1YI55, A0A2K1ZVE7, A0A2K2A2C2, A0A2K2B349, A0A2K2B3U3, A0A3N7FQL4, A0A3N7GQG6, A0A3N7H134, B9HVQ0_POPTR, B9IPV6_POPTR, U5GBA8_POPTR
Mixed, incl. Glutathione S-transferase L1/2/3, and Taurine dioxygenase TauD-like superfamily: A0A2K1YI55, A0A2K1ZVE7, A0A2K2A2C2, A0A3N7FQL4, B9IPV6_POPTR
Mixed, incl. Negative regulation of DNA-templated transcription, initiation, and Regulation of cellular defense response: A0A2K1X934, A0A2K1XD40, A0A2K1YUI5, A0A2K1ZVI8, B9H2T8_POPTR, B9IF68_POPTR, B9MTD1_POPTR, B9N8I8_POPTR
Mixed, incl. BAG family molecular chaperone regulator 5/6/7/8, and Myosin tail binding: A0A2K1Y739, A0A2K2AJY9, A0A2K2BDU4, A0A2K2BUQ7, A0A2K2C5S9, B9HMX1_POPTR, B9IH92_POPTR
Mostly uncharacterized, incl. Embryo-specific ATS3, and Protein LITTLE ZIPPER: POPTR_T085200, A0A2K1WN29, A0A2K1WZC6, A0A2K1Y586, A0A2K1Y9A3, A0A2K1YCX5, A0A2K1YK53, A0A2K1YZR4, A0A2K1Z0E4, A0A2K1Z1E3, A0A2K1ZH68, A0A2K1ZLH6, A0A2K1ZTD1, A0A2K1ZZG5, A0A2K2A1V6, A0A2K2AH42, A0A2K2AJ53, A0A2K2BAF3, A0A2K2BAJ1, A0A2K2BEI3, A0A2K2BG69, A0A2K2BHN6, A0A2K2BLU4, A0A2K2BPE4, A0A2K2BQL7, A0A2K2BSY7, A0A2K2C2B5, A0A2K2C2G0, A0A2K2C985, A0A3N7EEI0, A0A3N7FBT6, A0A3N7G3E6, A0A3N7HB44, A9PCB9_POPTR, B9GJC5_POPTR, B9GWG6_POPTR, B9GWP4_POPTR, B9HBJ7_POPTR, B9HCB5_POPTR, B9HCK4_POPTR, B9HJC7_POPTR, B9HRJ7_POPTR, B9HV39_POPTR, B9HVY3_POPTR, B9HZI2_POPTR, B9I0B6_POPTR, B9IC13_POPTR, B9ICY2_POPTR, B9IIW8_POPTR, B9IMZ8_POPTR, B9MZY2_POPTR, B9N088_POPTR, B9P7K2_POPTR, U5FMR5_POPTR, POPTR_T131900, U5GMV5_POPTR, U7DUH6_POPTR
Mostly uncharacterized, incl. Protein LITTLE ZIPPER, and Embryo-specific ATS3: POPTR_T085200, A0A2K1WN29, A0A2K1Y586, A0A2K1Y9A3, A0A2K1YCX5, A0A2K1YK53, A0A2K1YZR4, A0A2K1Z0E4, A0A2K1ZH68, A0A2K1ZLH6, A0A2K1ZTD1, A0A2K1ZZG5, A0A2K2AH42, A0A2K2AJ53, A0A2K2BAF3, A0A2K2BAJ1, A0A2K2BEI3, A0A2K2BG69, A0A2K2BHN6, A0A2K2BLU4, A0A2K2BPE4, A0A2K2BQL7, A0A2K2BSY7, A0A2K2C2B5, A0A2K2C2G0, A0A2K2C985, A0A3N7EEI0, A0A3N7FBT6, A0A3N7G3E6, A0A3N7HB44, A9PCB9_POPTR, B9GJC5_POPTR, B9GWG6_POPTR, B9GWP4_POPTR, B9HBJ7_POPTR, B9HCB5_POPTR, B9HJC7_POPTR, B9HRJ7_POPTR, B9HV39_POPTR, B9HVY3_POPTR, B9HZI2_POPTR, B9I0B6_POPTR, B9IC13_POPTR, B9ICY2_POPTR, B9MZY2_POPTR, B9N088_POPTR, B9P7K2_POPTR, U5FMR5_POPTR, POPTR_T131900, U5GMV5_POPTR, U7DUH6_POPTR
